Organism: Nitrosospira briensis. Proteins placed by automatic annotation (unreviewed entries).

Member: D-alanine--D-alanine ligase (EC 6.3.2.4). Genes: ddl (SAMN05216386_1893, A0A1I5BZV4)
  2 D-alanine + ATP = D-alanyl-D-alanine + ADP + phosphate + H(+) [RHEA:11224]
Member: UDP-N-acetylmuramate dehydrogenase (EC 1.3.1.98). Genes: murB (SAMN05216386_1892, A0A1I5C0L0)
  UDP-N-acetyl-alpha-D-muramate + NADP(+) = UDP-N-acetyl-3-O-(1-carboxyvinyl)-alpha-D-glucosamine + NADPH + H(+) [RHEA:12248]
Member: UDP-N-acetylmuramoyl-L-alanine--D-glutamate ligase (EC 6.3.2.9). Genes: murD (SAMN05216386_1888, A0A1I5BZI0)
  UDP-N-acetyl-alpha-D-muramoyl-L-alanine + D-glutamate + ATP = UDP-N-acetyl-alpha-D-muramoyl-L-alanyl-D-glutamate + ADP + phosphate + H(+) [RHEA:16429]
Member: UDP-N-acetylglucosamine 1-carboxyvinyltransferase (EC 2.5.1.7). Genes: murA (SAMN05216386_0052, A0A1I4XCQ6)
  phosphoenolpyruvate + UDP-N-acetyl-alpha-D-glucosamine = UDP-N-acetyl-3-O-(1-carboxyvinyl)-alpha-D-glucosamine + phosphate [RHEA:18681]
Member: UDP-N-acetylmuramate--L-alanine ligase (EC 6.3.2.8). Genes: murC (SAMN05216386_1891, A0A1I5BZQ5)
  UDP-N-acetyl-alpha-D-muramate + L-alanine + ATP = UDP-N-acetyl-alpha-D-muramoyl-L-alanine + ADP + phosphate + H(+) [RHEA:23372]
Member: UDP-N-acetylmuramoyl-L-alanyl-D-glutamate--2,6-diaminopimelate ligase (EC 6.3.2.13). Genes: murE (SAMN05216386_1885, A0A1I5BYY3)
  UDP-N-acetyl-alpha-D-muramoyl-L-alanyl-D-glutamate + meso-2,6-diaminopimelate + ATP = UDP-N-acetyl-alpha-D-muramoyl-L-alanyl-gamma-D-glutamyl-meso-2,6-diaminopimelate + ADP + phosphate + H(+) [RHEA:23676]
Member: peptidoglycan glycosyltransferase (EC 2.4.99.28). Genes: SAMN05216386_0156 (A0A1I4XIR5), mtgA (SAMN05216386_1341, A0A1I5AE82), mrdB (SAMN05216386_1542, A0A1I5AUV6), ftsW (SAMN05216386_1889, A0A1I5BZE3), SAMN05216386_2188 (A0A1I5D3G3)
  [GlcNAc-(1->4)-Mur2Ac(oyl-L-Ala-gamma-D-Glu-L-Lys-D-Ala-D-Ala)](n)-di-trans,octa-cis-undecaprenyl diphosphate + beta-D-GlcNAc-(1->4)-Mur2Ac(oyl-L-Ala-gamma-D-Glu-L-Lys-D-Ala-D-Ala)-di-trans,octa-cis-undecaprenyl diphosphate = [GlcNAc-(1->4)-Mur2Ac(oyl-L-Ala-gamma-D-Glu-L-Lys-D-Ala-D-Ala)](n+1)-di-trans,octa-cis-undecaprenyl diphosphate + di-trans,octa-cis-undecaprenyl diphosphate + H(+) [RHEA:23708]
Member: UDP-N-acetylmuramoyl-tripeptide--D-alanyl-D-alanine ligase (EC 6.3.2.10). Genes: murF (SAMN05216386_1886, A0A1I5C087)
  D-alanyl-D-alanine + UDP-N-acetyl-alpha-D-muramoyl-L-alanyl-gamma-D-glutamyl-meso-2,6-diaminopimelate + ATP = UDP-N-acetyl-alpha-D-muramoyl-L-alanyl-gamma-D-glutamyl-meso-2,6-diaminopimeloyl-D-alanyl-D-alanine + ADP + phosphate + H(+) [RHEA:28374]
Member: phospho-N-acetylmuramoyl-pentapeptide-transferase (EC 2.7.8.13). Genes: mraY (SAMN05216386_1887, A0A1I5BZ92)
  UDP-N-acetyl-alpha-D-muramoyl-L-alanyl-gamma-D-glutamyl-meso-2,6-diaminopimeloyl-D-alanyl-D-alanine + di-trans,octa-cis-undecaprenyl phosphate = di-trans,octa-cis-undecaprenyl diphospho-N-acetyl-alpha-D-muramoyl-L-alanyl-D-glutamyl-meso-2,6-diaminopimeloyl-D-alanyl-D-alanine + UMP [RHEA:28386]
Member: undecaprenyldiphospho-muramoylpentapeptide beta-N-acetylglucosaminyltransferase (EC 2.4.1.227). Genes: murG (SAMN05216386_1890, A0A1I5BZF1)
  di-trans,octa-cis-undecaprenyl diphospho-N-acetyl-alpha-D-muramoyl-L-alanyl-D-glutamyl-meso-2,6-diaminopimeloyl-D-alanyl-D-alanine + UDP-N-acetyl-alpha-D-glucosamine = di-trans,octa-cis-undecaprenyl diphospho-[N-acetyl-alpha-D-glucosaminyl-(1->4)]-N-acetyl-alpha-D-muramoyl-L-alanyl-D-glutamyl-meso-2,6-diaminopimeloyl-D-alanyl-D-alanine + UDP + H(+) [RHEA:31227]
Other members. Genes: murJ (SAMN05216386_0208, A0A1I4XNI7), SAMN05216386_0412 (A0A1I4XZE9), mrdA (SAMN05216386_1541, A0A1I5AVA9), ftsI (SAMN05216386_1884, A0A1I5BZ45), SAMN05216386_2223 (A0A1I5D701), SAMN05216386_2314 (A0A1I5DFB0)

Pathway: peptidoglycan biosynthesis (cell wall biogenesis) in Nitrosospira briensis.
